Glyoxylate cycle in Streptomyces rubellomurinus

Class: Carbohydrate metabolism. Proteins placed by automatic annotation (unreviewed entries).

Sub-pathway: (S)-malate from isocitrate
Step 2 of 2: malate synthase (EC 2.3.3.9). Genes: VM95_27365 (A0A0F2TCF2)
  glyoxylate + acetyl-CoA + H2O = (S)-malate + CoA + H(+) [RHEA:18181]
